Methane metabolism - Pseudomonas thivervalensis
KEGG pathway pthv00680
Organism: Pseudomonas thivervalensis (Prokaryotes > Bacteria > other Gammaproteobacteria > Pseudomonas)
Genes are placed on KEGG's reference pathway by orthology. The organism may not use every step.
Only part of this genome's gene assignments is listed here.
Class: Metabolism > Energy metabolism

[Formaldehyde assimilation, xylulose monophosphate pathway (module M00344, partly present)]
Step 1: Formaldehyde => Glycerone. Reaction R01440.
Step 2: Glycerone => Glycerone phosphate. Reaction R01011.
Step 3: Glycerone phosphate <=> D-Fructose 1,6-bisphosphate. D-Fructose 1,6-bisphosphate <=> Glycerone phosphate + D-Glyceraldehyde 3-phosphate (R01068, EC 4.1.2.13). Catalysed by fructose-bisphosphate aldolase, class II: fba (CE140_26340).
Step 4: D-Fructose 1,6-bisphosphate => D-Fructose 6-phosphate. D-Fructose 1,6-bisphosphate + H2O <=> D-Fructose 6-phosphate + Orthophosphate (R00762, EC 3.1.3.11). Catalysed by fructose-1,6-bisphosphatase I: CE140_17790.

[Further reactions]
* Glycine => L-Serine. 5,10-Methylenetetrahydrofolate + Glycine + H2O <=> Tetrahydrofolate + L-Serine (R00945, EC 2.1.2.1). Catalysed by glycine hydroxymethyltransferase: glyA (CE140_22955), glyA (CE140_24005), glyA (CE140_26095).
* Acetyl phosphate <=> Acetyl-CoA. Acetyl-CoA + Orthophosphate <=> CoA + Acetyl phosphate (R00230, EC 2.3.1.8). Catalysed by phosphate acetyltransferase: CE140_23120.
* O-Phospho-L-serine => L-Serine. O-Phospho-L-serine + H2O <=> L-Serine + Orthophosphate (R00582, EC 3.1.3.3). Catalysed by phosphoserine phosphatase: serB (CE140_16950); phosphoserine / homoserine phosphotransferase: thrH (CE140_19070).
* L-Serine => 5,10-Methylenetetrahydromethanopterin. L-Serine + 5,6,7,8-Tetrahydromethanopterin <=> 5,10-Methylenetetrahydromethanopterin + Glycine + H2O (R09099, EC 2.1.2.1). Catalysed by glycine hydroxymethyltransferase: glyA.
* Formaldehyde => Formate. Formaldehyde + NAD+ + H2O <=> Formate + NADH + H+ (R00604, EC 1.2.1.46). Catalysed by glutathione-independent formaldehyde dehydrogenase: fdhA (CE140_26065).
* S-Formylglutathione => Formate. S-Formylglutathione + H2O <=> Formate + Glutathione (R00527, EC 3.1.2.12). Catalysed by S-formylglutathione hydrolase: fghA (CE140_14045).
